5-phospho-alpha-D-ribose 1-diphosphate biosynthesis in Lawsonella clevelandensis

Class: Metabolic intermediate biosynthesis. Proteins placed by automatic annotation (unreviewed entries).

Sub-pathway: 5-phospho-alpha-D-ribose 1-diphosphate from D-ribose 5-phosphate (route I)
Step 1 of 1: ribose-phosphate diphosphokinase (EC 2.7.6.1). Genes: prs (LC603019_00419, A0A5E3ZW67)
  D-ribose 5-phosphate + ATP = 5-phospho-alpha-D-ribose 1-diphosphate + AMP + H(+) [RHEA:15609]
